IMP biosynthesis via salvage pathway in Tricholaema leucomelas

Class: Purine metabolism. Proteins placed by automatic annotation (unreviewed entries).

Sub-pathway: IMP from hypoxanthine
Step 1 of 1: hypoxanthine phosphoribosyltransferase (EC 2.4.2.8). Genes: Prtfdc1 (TRILEU_R00965, A0A852IRB8)
  IMP + diphosphate = hypoxanthine + 5-phospho-alpha-D-ribose 1-diphosphate [RHEA:17973]
Step 1 of 1: hypoxanthine phosphoribosyltransferase (EC 2.4.2.8). Genes: Hprt1_1 (TRILEU_R01101, A0A852JAX7)
  GMP + diphosphate = guanine + 5-phospho-alpha-D-ribose 1-diphosphate [RHEA:25424]
  IMP + diphosphate = hypoxanthine + 5-phospho-alpha-D-ribose 1-diphosphate [RHEA:17973]

Not placed at a step:
Other members. Genes: Ampd1 (TRILEU_R00073, A0A852IJE4), Ampd2_0 (TRILEU_R07529, A0A852IPY5), Ampd3 (TRILEU_R08556, A0A852JES6)
